TCA cycle in Sanguibacter keddieii DSM 10542

Genome GCF_000024925.1 (Actinomycetota); 11 of 16 orthologous groups present.

- GltA, Citrate synthase (COG0372; EC 2.3.3.16): SKED_RS12755 (WP_012867572.1, 432 aa)
- AcnA, Aconitase A (COG1048; EC 4.2.1.3): SKED_RS07960 (WP_012866629.1, 918 aa)
- IcdM, Isocitrate dehydrogenase (COG2838; EC 1.1.1.42): SKED_RS18555 (WP_012868723.1, 736 aa)
- LeuB, Isocitrate dehydrogenase (COG0473; EC 1.1.1.42): SKED_RS05275 (WP_042437804.1, 347 aa)
- SucA, 2-oxoglutarate dehydrogenase complex, dehydrogenase (E1) component (COG0567; EC 1.2.4.2): SKED_RS04660 (WP_042437780.1, 1295 aa)
- SucD, Succinyl-CoA synthetase, alpha subunit (COG0074; EC 6.2.1.5): SKED_RS13810 (WP_012867786.1, 296 aa)
- SucC, Succinyl-CoA synthetase, beta subunit (COG0045; EC 6.2.1.5): SKED_RS13815 (WP_012867787.1, 390 aa)
- SdhA, Succinate dehydrogenase, flavoprotein subunit (COG1053; EC 1.3.5.1): SKED_RS03150 (WP_081447904.1, 787 aa), SKED_RS12675 (WP_012867555.1, 612 aa)
- SdhB/FrdB, Succinate dehydrogenase, Fe-S protein subunit (COG0479; EC 1.3.5.1): SKED_RS12680 (WP_012867556.1, 254 aa)
- FumC, Fumarase hydratase, class II (COG0114; EC 4.2.1.2): SKED_RS12990 (WP_012867620.1, 473 aa)
- Mdh, Malate dehydrogenase (COG0039; EC 1.1.1.37): SKED_RS11310 (WP_012867289.1, 331 aa), SKED_RS13770 (WP_012867778.1, 329 aa)
Not found in this genome: AcnB (COG1049), Icd (COG0538), TtdA (COG1951), FumA (COG1838), AllD (COG2055)
